Regulon: Cagra.1822s0023 targets
Species: Capsella grandiflora
Database: PlantRegMap
Method: promoter scan with the factor's binding motif, no further support

Genes with the motif in their promoter (498):
Cagra.1036s0023, Cagra.6160s0028, Cagra.1968s0010, Cagra.0596s0038, Cagra.6254s0045, Cagra.4395s0060, Cagra.3954s0024, Cagra.1981s0041, Cagra.0701s0031, Cagra.2230s0003, Cagra.2238s0067, Cagra.2636s0001, Cagra.1508s0157, Cagra.6420s0004, Cagra.1626s0015, Cagra.3132s0027, Cagra.0605s0031, Cagra.1013s0028, Cagra.12114s0001, Cagra.2494s0012, Cagra.2493s0001, Cagra.1226s0059, Cagra.1268s0018, Cagra.6925s0001, Cagra.0568s0003,
Cagra.1850s0024, Cagra.0568s0070, Cagra.5597s0001, Cagra.1670s0007, Cagra.0568s0004, Cagra.0448s0047, Cagra.0906s0009, Cagra.1619s0010, Cagra.15831s0001, Cagra.2174s0003, Cagra.0342s0058, Cagra.2925s0045, Cagra.1655s0047, Cagra.0736s0021, Cagra.7094s0015, Cagra.7309s0002, Cagra.0690s0014, Cagra.4396s0063, Cagra.1822s0011, Cagra.1535s0012, Cagra.8658s0002, Cagra.2021s0006, Cagra.1838s0018, Cagra.0824s0121, Cagra.6845s0054,
Cagra.25895s0002, Cagra.0084s0076, Cagra.2350s0054, Cagra.0891s0018, Cagra.3267s0001, Cagra.2117s0030, Cagra.2098s0037, Cagra.4222s0015, Cagra.3631s0013, Cagra.7526s0029, Cagra.4031s0040, Cagra.20132s0006, Cagra.10445s0010, Cagra.0612s0082, Cagra.7750s0001, Cagra.0005s0007, Cagra.1951s0001, Cagra.5954s0001, Cagra.5163s0006, Cagra.26484s0001, Cagra.0352s0037, Cagra.7053s0014, Cagra.1443s0018, Cagra.1671s0329, Cagra.1891s0017,
Cagra.0562s0056, Cagra.1390s0002, Cagra.2248s0026, Cagra.1735s0006, Cagra.0897s0018, Cagra.4845s0007, Cagra.0503s0004, Cagra.6207s0004, Cagra.8996s0011, Cagra.2453s0003, Cagra.1317s0085, Cagra.12328s0003, Cagra.0430s0018, Cagra.14571s0010, Cagra.0993s0042, Cagra.0003s0018, Cagra.9217s0032, Cagra.0562s0051, Cagra.1671s0265, Cagra.14988s0001, Cagra.1150s0027, Cagra.1626s0036, Cagra.2925s0015, Cagra.0402s0022, Cagra.0053s0026,
Cagra.0891s0042, Cagra.0906s0028, Cagra.1777s0035, Cagra.1562s0031, Cagra.0769s0023, Cagra.0690s0052, Cagra.7169s0002, Cagra.1838s0023, Cagra.3553s0002, Cagra.1637s0002, Cagra.0569s0001, Cagra.1838s0028, Cagra.1961s0045, Cagra.3434s0005, Cagra.9128s0005, Cagra.1968s0086, Cagra.6942s0033, Cagra.5954s0010, Cagra.5588s0017, Cagra.0664s0059, Cagra.3924s0019, Cagra.2026s0015, Cagra.28934s0001, Cagra.3501s0166, Cagra.1822s0022,
Cagra.6943s0023, Cagra.1062s0061, Cagra.10445s0012, Cagra.6133s0011, Cagra.2673s0001, Cagra.3568s0005, Cagra.6624s0041, Cagra.0084s0075, Cagra.0578s0046, Cagra.1232s0006, Cagra.0891s0080, Cagra.1587s0001, Cagra.1671s0003, Cagra.2654s0001, Cagra.0834s0011, Cagra.4331s0005, Cagra.0026s0024, Cagra.13025s0002, Cagra.9017s0009, Cagra.12798s0001, Cagra.0629s0019, Cagra.0876s0038, Cagra.30288s0001, Cagra.1504s0055, Cagra.0946s0024,
Cagra.2564s0024, Cagra.2240s0038, Cagra.0239s0020, Cagra.2453s0002, Cagra.2350s0076, Cagra.0917s0004, Cagra.0301s0075, Cagra.4290s0008, Cagra.1364s0008, Cagra.1961s0052, Cagra.4849s0007, Cagra.23824s0001, Cagra.0154s0005, Cagra.0628s0005, Cagra.8284s0003, Cagra.1968s0045, Cagra.0159s0001, Cagra.3807s0012, Cagra.10304s0007, Cagra.1508s0016, Cagra.0664s0049, Cagra.14421s0001, Cagra.0736s0020, Cagra.1365s0111, Cagra.0003s0015,
Cagra.11903s0001, Cagra.1637s0004, Cagra.1361s0009, Cagra.2383s0009, Cagra.0834s0053, Cagra.12401s0001, Cagra.2848s0069, Cagra.13365s0007, Cagra.1262s0016, Cagra.4006s0038, Cagra.1033s0002, Cagra.0993s0054, Cagra.1508s0036, Cagra.1968s0115, Cagra.2494s0011, Cagra.0993s0037, Cagra.1561s0030, Cagra.3166s0011, Cagra.2179s0044, Cagra.1131s0003, Cagra.2374s0020, Cagra.4093s0024, Cagra.0701s0025, Cagra.1004s0008, Cagra.22929s0002,
Cagra.1917s0017, Cagra.2117s0026, Cagra.1398s0010, Cagra.13780s0001, Cagra.2350s0089, Cagra.1261s0005, Cagra.8472s0002, Cagra.8407s0001, Cagra.1517s0002, Cagra.13768s0010, Cagra.1562s0021, Cagra.1772s0030, Cagra.1626s0016, Cagra.1398s0040, Cagra.0664s0064, Cagra.0549s0003, Cagra.9217s0020, Cagra.4909s0022, Cagra.3678s0002, Cagra.2007s0035, Cagra.1131s0002, Cagra.4909s0050, Cagra.0133s0018, Cagra.1365s0110, Cagra.4734s0005,
Cagra.0090s0015, Cagra.19634s0001, Cagra.17450s0001, Cagra.1917s0011, Cagra.1629s0068, Cagra.4093s0029, Cagra.4701s0009, Cagra.0410s0014, Cagra.6456s0003, Cagra.1157s0029, Cagra.0268s0018, Cagra.20583s0001, Cagra.1533s0003, Cagra.5647s0021, Cagra.1986s0006, Cagra.9217s0029, Cagra.0618s0001, Cagra.2848s0067, Cagra.2248s0025, Cagra.1378s0004, Cagra.0853s0001, Cagra.0062s0028, Cagra.1261s0019, Cagra.3501s0167, Cagra.0914s0001,
Cagra.1508s0018, Cagra.0876s0021, Cagra.2098s0046, Cagra.7937s0002, Cagra.14900s0002, Cagra.2848s0068, Cagra.1655s0046, Cagra.20753s0001, Cagra.4327s0010, Cagra.1884s0011, Cagra.2238s0068, Cagra.5458s0001, Cagra.1696s0038, Cagra.0114s0067, Cagra.1209s0005, Cagra.4701s0008, Cagra.8372s0012, Cagra.1508s0158, Cagra.0026s0017, Cagra.0846s0003, Cagra.0255s0024, Cagra.11277s0001, Cagra.0568s0069, Cagra.1744s0002, Cagra.4273s0002,
Cagra.0255s0016, Cagra.3954s0005, Cagra.1415s0005, Cagra.12458s0001, Cagra.29993s0001, Cagra.4082s0018, Cagra.0450s0004, Cagra.4082s0007, Cagra.4909s0001, Cagra.16435s0020, Cagra.0342s0030, Cagra.3501s0139, Cagra.4395s0135, Cagra.5224s0001, Cagra.0434s0051, Cagra.0450s0003, Cagra.0096s0046, Cagra.3371s0001, Cagra.2230s0007, Cagra.1671s0151, Cagra.1226s0060, Cagra.13170s0008, Cagra.1772s0017, Cagra.1365s0126, Cagra.1195s0020,
Cagra.0268s0017, Cagra.10445s0011, Cagra.0876s0039, Cagra.13897s0001, Cagra.1561s0004, Cagra.10427s0022, Cagra.0753s0038, Cagra.8477s0009, Cagra.0635s0006, Cagra.4845s0006, Cagra.3132s0012, Cagra.2238s0035, Cagra.20715s0001, Cagra.3954s0006, Cagra.4395s0129, Cagra.3356s0090, Cagra.6133s0025, Cagra.2315s0003, Cagra.6845s0026, Cagra.2097s0002, Cagra.0946s0007, Cagra.1211s0014, Cagra.1655s0065, Cagra.3359s0008, Cagra.5458s0003,
Cagra.0664s0078, Cagra.0824s0129, Cagra.0007s0048, Cagra.3181s0019, Cagra.0566s0016, Cagra.2897s0005, Cagra.4031s0039, Cagra.5476s0004, Cagra.0926s0065, Cagra.0160s0007, Cagra.1659s0006, Cagra.0701s0030, Cagra.2849s0017, Cagra.3954s0028, Cagra.1194s0018, Cagra.0605s0079, Cagra.3271s0008, Cagra.23712s0001, Cagra.0301s0078, Cagra.1961s0006, Cagra.13596s0005, Cagra.10304s0006, Cagra.1226s0046, Cagra.2495s0019, Cagra.4415s0001,
Cagra.21102s0004, Cagra.14002s0008, Cagra.1136s0016, Cagra.0402s0050, Cagra.12963s0002, Cagra.2611s0002, Cagra.1194s0043, Cagra.3166s0010, Cagra.2848s0012, Cagra.1317s0057, Cagra.1725s0040, Cagra.1742s0021, Cagra.2623s0001, Cagra.4031s0004, Cagra.0578s0058, Cagra.0248s0013, Cagra.2374s0055, Cagra.0664s0070, Cagra.0248s0021, Cagra.1508s0019, Cagra.0050s0137, Cagra.12609s0004, Cagra.1632s0035, Cagra.0799s0067, Cagra.5497s0020,
Cagra.2622s0033, Cagra.0684s0003, Cagra.1365s0064, Cagra.2849s0016, Cagra.28542s0001, Cagra.1393s0002, Cagra.0090s0010, Cagra.3374s0004, Cagra.1561s0059, Cagra.5647s0049, Cagra.0495s0030, Cagra.8111s0011, Cagra.4137s0006, Cagra.11075s0001, Cagra.24647s0001, Cagra.1383s0022, Cagra.0218s0008, Cagra.3346s0002, Cagra.1177s0001, Cagra.5118s0019, Cagra.0104s0019, Cagra.1317s0071, Cagra.0686s0026, Cagra.0844s0003, Cagra.3899s0001,
Cagra.7786s0007, Cagra.0897s0063, Cagra.0154s0021, Cagra.0430s0013, Cagra.1508s0086, Cagra.0120s0002, Cagra.0114s0023, Cagra.0605s0107, Cagra.8367s0002, Cagra.2374s0047, Cagra.1393s0001, Cagra.3501s0014, Cagra.1671s0275, Cagra.1952s0023, Cagra.0605s0080, Cagra.21612s0001, Cagra.8372s0013, Cagra.1226s0045, Cagra.1671s0254, Cagra.4714s0002, Cagra.2991s0009, Cagra.3807s0004, Cagra.29644s0001, Cagra.0534s0035, Cagra.12804s0001,
Cagra.2654s0006, Cagra.5249s0027, Cagra.2495s0001, Cagra.1085s0079, Cagra.3527s0013, Cagra.1582s0014, Cagra.5070s0010, Cagra.1226s0062, Cagra.4936s0002, Cagra.6400s0002, Cagra.1891s0003, Cagra.0698s0016, Cagra.3217s0004, Cagra.0909s0007, Cagra.0946s0001, Cagra.27189s0001, Cagra.0380s0030, Cagra.3706s0013, Cagra.1671s0005, Cagra.13056s0002, Cagra.3356s0082, Cagra.0483s0027, Cagra.0716s0011, Cagra.1424s0001, Cagra.5118s0027,
Cagra.3050s0003, Cagra.4395s0153, Cagra.1637s0003, Cagra.1671s0328, Cagra.13170s0006, Cagra.1671s0051, Cagra.7167s0006, Cagra.2117s0061, Cagra.1561s0060, Cagra.6612s0002, Cagra.2641s0013, Cagra.0434s0050, Cagra.0551s0053, Cagra.2692s0031, Cagra.13847s0002, Cagra.0824s0102, Cagra.7423s0001, Cagra.3519s0008, Cagra.0410s0004, Cagra.4808s0001, Cagra.0053s0004, Cagra.0069s0006, Cagra.0444s0001, Cagra.6617s0004, Cagra.4395s0157,
Cagra.0179s0004, Cagra.0568s0095, Cagra.2240s0039, Cagra.4138s0030, Cagra.4734s0004, Cagra.17308s0005, Cagra.1562s0030, Cagra.1305s0024, Cagra.1671s0237, Cagra.1619s0002, Cagra.2097s0009, Cagra.5518s0001, Cagra.0096s0037, Cagra.3366s0013, Cagra.5770s0008, Cagra.0026s0003, Cagra.1062s0013, Cagra.18565s0001, Cagra.1777s0034, Cagra.1619s0001, Cagra.0352s0021, Cagra.0133s0006, Cagra.25917s0001
